Organism: Terasakiispira papahanaumokuakeensis. Proteins placed by automatic annotation (unreviewed entries).

Sub-pathway: lipid IV(A) from (3R)-3-hydroxytetradecanoyl-[acyl-carrier-protein] and UDP-N-acetyl-alpha-D-glucosamine
Step 1 of 6: acyl-[acyl-carrier-protein]--UDP-N-acetylglucosamine O-acyltransferase (EC 2.3.1.129). Genes: lpxA (BFW38_12605, A0A1E2VEN8)
  a (3R)-hydroxyacyl-[ACP] + UDP-N-acetyl-alpha-D-glucosamine = a UDP-3-O-[(3R)-3-hydroxyacyl]-N-acetyl-alpha-D-glucosamine + holo-[ACP] [RHEA:67812]
Step 2 of 6: UDP-3-O-acyl-N-acetylglucosamine deacetylase (EC 3.5.1.108). Genes: lpxC (BFW38_03245, A0A1E2VDS2)
  a UDP-3-O-[(3R)-3-hydroxyacyl]-N-acetyl-alpha-D-glucosamine + H2O = a UDP-3-O-[(3R)-3-hydroxyacyl]-alpha-D-glucosamine + acetate [RHEA:67816]
Step 4 of 6: UDP-2,3-diacylglucosamine diphosphatase (EC 3.6.1.54). Genes: lpxH (BFW38_09150, A0A1E2VAL0)
  UDP-2-N,3-O-bis[(3R)-3-hydroxytetradecanoyl]-alpha-D-glucosamine + H2O = 2-N,3-O-bis[(3R)-3-hydroxytetradecanoyl]-alpha-D-glucosaminyl 1-phosphate + UMP + 2 H(+) [RHEA:25213]
Step 6 of 6: tetraacyldisaccharide 4'-kinase (EC 2.7.1.130). Genes: lpxK (BFW38_04830, A0A1E2V7T0)
  a lipid A disaccharide + ATP = a lipid IVA + ADP + H(+) [RHEA:67840]

Pathway: lipid IV(A) biosynthesis (glycolipid biosynthesis) in Terasakiispira papahanaumokuakeensis.
